EMBL GEMs Negativibacillus massiliensis Marseille P3213: genome-scale metabolic model of Negativibacillus massiliensis Marseille P3213
Built automatically with CarveMe from the RefSeq genome (Machado et al. 2018, PMID 30192979).

The model has 964 reactions, 741 metabolites and 438 genes. Metabolites by compartment: cytosol 542, extracellular space 109, periplasm 90.
The model file names no subsystems; reactions are grouped by the subsystem or pathway that their identifiers have in BiGG, VMH, KEGG or MetaCyc, so a group may be only a fragment of its pathway.

Subsystems (reactions, genes):
- Exchange and demand reactions: 111, 0
- Cell Envelope Biosynthesis: 89, 28
- Nucleotide Salvage Pathway: 83, 40
- Cofactor and Prosthetic Group Biosynthesis: 81, 50
- Glycerophospholipid metabolism: 70, 9
- Transport: 62, 69
- Transport, Inner Membrane: 60, 32
- Alternate Carbon Metabolism: 48, 34
- Transport, extracellular: 28, 7
- Inorganic Ion Transport and Metabolism: 27, 11
- Transport, Outer Membrane Porin: 22, 1
- Purine and Pyrimidine Biosynthesis: 22, 21
- Methionine Metabolism: 19, 11
- Glycolysis / Gluconeogenesis: 18, 23
- Folate Metabolism: 14, 8
- Arginine and proline metabolism: 13, 10
- Tyrosine, Tryptophan, and Phenylalanine Metabolism: 13, 12
- Threonine and Lysine Metabolism: 11, 10
- Reactions with no subsystem: 10, 10
- Pentose phosphate pathway: 8, 6
- Pyruvate metabolism: 7, 4
- Murein Recycling: 6, 12
- Membrane Lipid Metabolism: 6, 8
- Histidine metabolism: 6, 6
- Methylglyoxal Metabolism: 6, 6
- Vitamins and Cofactor Biosynthesis: 6, 4
- Transport, Outer Membrane: 5, 1
- Cysteine Metabolism: 5, 4
- Amino Acid Metabolism: 5, 4
- Alanine and Aspartate Metabolism: 5, 6
- Glycine and Serine Metabolism: 5, 7
- Citric Acid Cycle: 4, 5
- Pyrimidine metabolism: 4, 4
- Galactose metabolism: 4, 2
- Glycine, serine, alanine, and threonine metabolism: 4, 5
- Nucleotide Metabolism: 3, 3
- Nucleotides: 3, 1
- Carbohydrates and related molecules: 3, 1
- Nitrogen metabolism: 3, 2
- Amino acids and related molecules: 3, 2
- Fatty Acid Metabolism: 3, 0
- Glutamate metabolism: 3, 3
- Murein Biosynthesis: 3, 2
- TCA cycle: 2, 1
- Aromatic Compound degradation: 2, 0
- Oxidative Phosphorylation: 2, 2
- Folate biosynthesis: 2, 0
- Energy Metabolism: 2, 2
- Central Metabolism: 2, 2
- Anaplerotic Reactions: 2, 2
- NAD Metabolism: 2, 2
- Biomass and maintenance functions: 2, 3
- Sulfur metabolism: 2, 0
- Gluconeogenesis: 2, 0
- Respiration: 2, 2
- ATP-driven transport: 2, 5
- Aminosugars metabolism: 1, 0
- Pyruvate Met: 1, 1
- IMP Biosynthesis: 1, 1
- Glycerolipid metabolism: 1, 1
- Purine metabolism: 1, 0
- Urea cycle/amino group metabolism: 1, 1
- ARG transport: 1, 0
- Glycine, serine and threonine metabolism: 1, 0
- Other Amino Acid Metabolism: 1, 1
- Pyrimidine catabolism: 1, 1
- Fructose and mannose metabolism: 1, 1
- Phosphate and sulfur: 1, 0
- Membrane bioenergetics: 1, 1
- Glyoxylate Metabolism: 1, 1
- Glyoxylate and dicarboxylate metabolism: 1, 0
- Nitrite metabolism: 1, 1
- Butanoate metabolism: 1, 0
- Starch and sucrose metabolism: 1, 1
- Nicotinate and nicotinamide metabolism: 1, 1
- Nitrate Reduction Pathway: 1, 0
- Nucleotides and nucleic acids: 1, 1
- Pyridoxine Metabolism: 1, 0
- Pentose and glucuronate interconversions: 1, 0
- Alanine, aspartate and glutamate metabolism: 1, 0
- Cofactor and Prosthetic Group Metabolism: 1, 2
- Thiamine metabolism: 1, 1
- Tryptophan metabolism: 1, 1

Biomass reaction Biomass reaction: 0.000215957 10-Formyltetrahydrofolate + 0.497466 L-Alanine + 0.000215957 S-Adenosyl-L-methionine + 0.286451 L-Arginine + 0.233442 L-Asparagine + 0.233442 L-Aspartate + 52.4155 ATP + 0.00504062 Calcium + 0.00504062 Chloride + 0.000557809 Coenzyme A + 9.68419e-05 Co2+ + 0.129292 CTP + 0.000686609 Cu2+ + 0.0886878 L-Cysteine + 0.0253397 DATP + 0.0261638 DCTP + 0.0261638 DGTP + 0.0253397 DTTP + 0.000215957 Flavin adenine dinucleotide oxidized + 0.00650293 Fe2+ + 0.00756142 Fe3+ + 0.254849 L-Glutamine + 0.254849 L-Glutamate + 0.59329 Glycine + 0.208303 GTP + 47.0666 H2O + 0.0917461 L-Histidine + 0.281354 L-Isoleucine + 0.189029 Potassium + 0.436303 L-Leucine + 0.332324 L-Lysine + 0.148832 L-Methionine + 0.00840103 Magnesium + 0.000215957 5,10-Methylenetetrahydrofolate + 0.000669178 Mn2+ + 9.68419e-05 Menaquinol 8 + 0.00177318 Nicotinamide adenine dinucleotide + 0.000432883 Nicotinamide adenine dinucleotide phosphate + 0.179414 L-Phenylalanine + 0.214074 L-Proline + 0.000215957 Pyridoxal 5'-phosphate + 0.000215957 Riboflavin + 0.208977 L-Serine + 0.004201 Sulfate + 0.000215957 5,6,7,8-Tetrahydrofolate + 0.000215957 Thiamine diphosphate + 0.245675 L-Threonine + 0.0550478 L-Tryptophan + 0.133541 L-Tyrosine + 0.0968419 Undecaprenyl-diphospho-N-acetylmuramoyl-(N-acetylglucosamine)-L-ala-D-glu-meso-2,6-diaminopimeloyl-D-ala-D-ala + 0.139553 UTP + 0.409798 L-Valine + 0.000330231 Zinc => 52.2462 ADP + 52.2462 H+ + 52.242 Phosphate + 0.749462 Diphosphate